Heme biosynthesis in Fluviicola taffensis DSM 16823

Genome GCF_000194605.1 (Bacteroidota); 12 of 14 orthologous groups present.

- GlnS, Glutamyl-tRNA synthetase (COG0008; EC 6.1.1.17): FLUTA_RS07720 (WP_013686303.1, 503 aa)
  tRNA(Glu) + L-glutamate + ATP = L-glutamyl-tRNA(Glu) + AMP + diphosphate
- HemA, Glutamyl-tRNA reductase (COG0373; EC 1.2.1.70): FLUTA_RS07315 (WP_013686223.1, 408 aa)
  (S)-4-amino-5-oxopentanoate + tRNA(Glu) + NADP(+) = L-glutamyl-tRNA(Glu) + NADPH + H(+)
- HemL, Glutamate-1-semialdehyde aminotransferase (COG0001; EC 5.4.3.8): FLUTA_RS08045 (WP_043024179.1, 434 aa)
  (S)-4-amino-5-oxopentanoate = 5-aminolevulinate
- HemB, Delta-aminolevulinic acid dehydratase (porphobilinogen synthase) (COG0113; EC 4.2.1.24): FLUTA_RS17750 (WP_013688291.1, 323 aa)
  2 5-aminolevulinate = porphobilinogen + 2 H2O + H(+)
- HemC, Porphobilinogen deaminase (COG0181; EC 2.5.1.61): FLUTA_RS07310 (WP_013686222.1, 304 aa)
  4 porphobilinogen + H2O = hydroxymethylbilane + 4 NH4(+)
- HemD, Uroporphyrinogen-III synthase (COG1587; EC 4.2.1.75): FLUTA_RS06745 (WP_013686111.1, 249 aa), FLUTA_RS07305 (WP_013686221.1, 221 aa)
  hydroxymethylbilane = uroporphyrinogen III + H2O
- HemE, Uroporphyrinogen-III decarboxylase (COG0407; EC 4.1.1.37): FLUTA_RS02650 (WP_013685308.1, 345 aa)
  uroporphyrinogen III + 4 H(+) = coproporphyrinogen III + 4 CO2
- HemF, Coproporphyrinogen III oxidase, oxygen-dependent (COG0408; EC 1.3.3.3): FLUTA_RS14660 (WP_013687674.1, 296 aa)
  coproporphyrinogen III + O2 + 2 H(+) = protoporphyrinogen IX + 2 CO2 + 2 H2O
- HemN, Coproporphyrinogen III oxidase, SAM-dependent (COG0635; EC 1.3.98.3): FLUTA_RS06765 (WP_013686115.1, 376 aa), FLUTA_RS15650 (WP_218916802.1, 450 aa)
  coproporphyrinogen III + 2 S-adenosyl-L-methionine = protoporphyrinogen IX + 2 5'-deoxyadenosine + 2 L-methionine + 2 CO2
- HemJ, Protoporphyrinogen oxidase HemJ (COG1981; EC 1.3.99.-): FLUTA_RS07905 (WP_013686339.1, 182 aa)
- HemH, Protoheme ferro-lyase (ferrochelatase) (COG0276; EC 4.99.1.1): FLUTA_RS11300 (WP_013687012.1, 340 aa)
- CysG2, Siroheme synthase (precorrin-2 oxidase/ferrochelatase domain) (COG1648; EC 1.3.1.76): FLUTA_RS19585 (WP_013688646.1, 494 aa)
  precorrin-2 + NAD(+) = sirohydrochlorin + NADH + 2 H(+)
Not found in this genome: FldA (COG0716), HemY (COG1232)
